A KEGG organism pathway
Organism: Echinops telfairi (small Madagascar hedgehog) (Eukaryotes > Animals > Mammals > other Eutheria)
Projected from a reference pathway through KEGG orthologs, so not all of it need apply to this organism.

Interactions and regulation (reference wiring, genes placed by orthology):
- Key: -> activation, -| inhibition, => induced expression, =| repressed expression, --- binding, -+- dissociation, ..> indirect effect, -/- lost interaction, ... state change.
- SEC13/SEC31A --- SEC23B group (SEC23B, SEC23A, SEC24A, SEC24B, SEC24D, SEC24C); SAR1B/SAR1A
- PREB -> SAR1B/SAR1A
- ERO1A/ERO1B -> P4HB group (P4HB, PDIA4, PDIA6, ERP29, TXNDC5)
- BCAP31/101663300 [BCAP31] --- the complex of SSR1 group (SSR1, SSR2, SSR3, SSR4, 101642294 [SSR4]) + SEC61A1 group (SEC61A1, SEC61A2, SEC61B, SEC61G, 115871880 [SEC61G], 115869230 [SEC61G])
- SVIP -| UBXN1 group (UBXN1, UBXN4, UBXN2A, UBXN6, UBXN8, NSFL1C); NPLOC4
- SVIP --- VCP
- UBXN1 group --- VCP
- NPLOC4 --- VCP; UFD1
- EIF2AK3 phosphorylates EIF2S1
- EIF2AK3 -> NFE2L2
- EIF2S1 -> ATF4
- ATF4 -> DDIT3
- DDIT3 -| BCL2
- NFE2L2 -> DDIT3
- WFS1 -| ATF6/ATF6B
- ATF6/ATF6B -> DDIT3
- ERN1 -> TRAF2; XBP1
- TRAF2 -> MAP3K5
- MAP3K5 -> MAP2K7
- MAP2K7 -> MAPK10/MAPK9/MAPK8
- XBP1 -> DDIT3
- BCL2 -| BAX/BAK1
- BAX/BAK1 -> CAPN1/CAPN2
- CAPN1/CAPN2 -> 101653369 [CASP12]

Genes:
- SEC61A1 (101646245): protein transport protein Sec61 subunit alpha [K10956]
- SEC61A2 (101657341): protein transport protein Sec61 subunit alpha isoform X2 [K10956]
- SEC61B (101657133): protein transport protein Sec61 subunit beta [K09481]
- 115871880: protein transport protein Sec61 subunit gamma-like [K07342]
- SEC61G (115868143): protein transport protein Sec61 subunit gamma [K07342]
- 115869230: LOW QUALITY PROTEIN: protein transport protein Sec61 subunit gamma-like [K07342]
- SEC62 (101658660): translocation protein SEC62 [K12275]
- SEC63 (101653331): translocation protein SEC63 homolog [K09540]
- RPN1 (101648147): dolichyl-diphosphooligosaccharide--protein glycosyltransferase subunit 1 [K12666]
- RPN2 (101644726): dolichyl-diphosphooligosaccharide--protein glycosyltransferase subunit 2 isoform X1 [K12667]
- DAD1 (101660196): dolichyl-diphosphooligosaccharide--protein glycosyltransferase subunit DAD1 [K12668]
- DDOST (101643815): LOW QUALITY PROTEIN: dolichyl-diphosphooligosaccharide--protein glycosyltransferase 48 kDa subunit [K12670]
- STT3B (101661719): dolichyl-diphosphooligosaccharide--protein glycosyltransferase subunit STT3B [K07151; EC 2.4.99.18]
- STT3A (101657463): dolichyl-diphosphooligosaccharide--protein glycosyltransferase subunit STT3A [K07151; EC 2.4.99.18]
- 101658153: magnesium transporter protein 1-like [K19478]
- MAGT1 (101646325): magnesium transporter protein 1 [K19478]
- TUSC3 (101664370): tumor suppressor candidate 3 isoform X1 [K19478]
- OSTC (101646568): oligosaccharyltransferase complex subunit OSTC [K26501]
- TMEM258 (101650190): transmembrane protein 258 isoform X2 [K26502]
- MOGS (101643012): mannosyl-oligosaccharide glucosidase [K01228; EC 3.2.1.106]
- CKAP4 (101646447): cytoskeleton-associated protein 4 [K13999]
- RRBP1 (101639050): ribosome-binding protein 1 isoform X1 [K14000]
- SIL1 (101641869): nucleotide exchange factor SIL1 [K14001]
- HYOU1 (101651816): hypoxia up-regulated protein 1 [K09486]
- HSPA5 (101655317): endoplasmic reticulum chaperone BiP [K09490; EC 5.6.1.10]
- DNAJB11 (101650902): dnaJ homolog subfamily B member 11 [K09517]
- DNAJC1 (101663009): dnaJ homolog subfamily C member 1 [K09521]
- DNAJC3 (101643239): dnaJ homolog subfamily C member 3 [K09523]
- DNAJC10 (101648243): dnaJ homolog subfamily C member 10 [K09530; EC 1.8.4.-]
- 101656459: LOW QUALITY PROTEIN: endoplasmin-like [K09487]
- HSP90B1 (101642841): endoplasmin [K09487]
- GANAB (101650593): neutral alpha-glucosidase AB isoform X1 [K05546; EC 3.2.1.207]
- PRKCSH (101642949): LOW QUALITY PROTEIN: glucosidase 2 subunit beta [K08288]
- CANX (101656938): calnexin [K08054]
- PDIA3 (101644593): protein disulfide-isomerase A3 [K08056; EC 5.3.4.1]
- 101661269: calreticulin-like [K08057]
- CALR (101651535): calreticulin [K08057]
- MAN1C1 (101655239): mannosyl-oligosaccharide 1,2-alpha-mannosidase IC [K01230; EC 3.2.1.113]
- MAN1A1 (101644980): mannosyl-oligosaccharide 1,2-alpha-mannosidase IA [K01230; EC 3.2.1.113]
- MAN1A2 (101662395): mannosyl-oligosaccharide 1,2-alpha-mannosidase IB isoform X1 [K01230; EC 3.2.1.113]
- 101652943: endoplasmic reticulum mannosyl-oligosaccharide 1,2-alpha-mannosidase-like [K23741; EC 3.2.1.209]
- MAN1B1 (101639164): LOW QUALITY PROTEIN: endoplasmic reticulum mannosyl-oligosaccharide 1,2-alpha-mannosidase [K23741; EC 3.2.1.209]
- LMAN2 (101645345): vesicular integral-membrane protein VIP36 [K10082]
- LMAN1 (101657503): protein ERGIC-53 [K10080]
- LMAN1L (101661855): protein ERGIC-53-like [K10081]
- PREB (101651600): prolactin regulatory element-binding protein isoform X2 [K14003]
- SAR1B (101658284): GTP-binding protein SAR1b [K07953; EC 3.6.5.-]
- SAR1A (101662222): GTP-binding protein SAR1a [K07953; EC 3.6.5.-]
- SEC13 (101638996): protein SEC13 homolog isoform X1 [K14004]
- SEC31A (101650646): protein transport protein Sec31A isoform X8 [K14005]
- SEC23B (101649980): protein transport protein Sec23B [K14006]
- SEC23A (101660735): protein transport protein Sec23A [K14006]
- SEC24A (101658602): protein transport protein Sec24A isoform X1 [K14007]
- SEC24B (101647524): protein transport protein Sec24B isoform X1 [K14007]
- SEC24D (101648006): protein transport protein Sec24D [K14007]
- SEC24C (101644334): protein transport protein Sec24C isoform X2 [K14007]
- UGGT1 (101649282): UDP-glucose:glycoprotein glucosyltransferase 1 [K11718; EC 2.4.1.-]
- UGGT2 (101656422): UDP-glucose:glycoprotein glucosyltransferase 2 [K11718; EC 2.4.1.-]
- EDEM1 (101653824): ER degradation-enhancing alpha-mannosidase-like protein 1 [K10084]
- EDEM2 (101657879): ER degradation-enhancing alpha-mannosidase-like protein 2 [K10085]
- EDEM3 (101657839): ER degradation-enhancing alpha-mannosidase-like protein 3 isoform X2 [K10086]
- P4HB (101663223): protein disulfide-isomerase [K09580; EC 5.3.4.1]
- PDIA4 (101661566): protein disulfide-isomerase A4 [K09582; EC 5.3.4.1]
- PDIA6 (101654129): protein disulfide-isomerase A6 [K09584; EC 5.3.4.1]
- ERP29 (101651906): endoplasmic reticulum resident protein 29 [K09586]
- TXNDC5 (101654961): thioredoxin domain-containing protein 5 [K13984; EC 5.3.4.1]
- ERO1A (101647173): ERO1-like protein alpha [K10950; EC 1.8.4.-]
- ERO1B (101644811): ERO1-like protein beta [K10976; EC 1.8.4.-]
- OS9 (101647185): protein OS-9 isoform X3 [K10088]
- ERLEC1 (101651799): endoplasmic reticulum lectin 1 [K14008]
- SSR1 (101663234): translocon-associated protein subunit alpha isoform X3 [K13249]
- SSR2 (101642727): translocon-associated protein subunit beta [K13250]
- SSR3 (101646359): translocon-associated protein subunit gamma [K13251]
- 101642294: translocon-associated protein subunit delta-like [K04571]
- SSR4 (101664001): translocon-associated protein subunit delta [K04571]
- 101663300: B-cell receptor-associated protein 31-like [K14009]
- BCAP31 (101655844): B-cell receptor-associated protein 31 [K14009]
- TRAM1L1 (101645806): LOW QUALITY PROTEIN: translocating chain-associated membrane protein 1-like 1 [K14010]
- TRAM1 (101648811): translocating chain-associated membrane protein 1 [K14010]
- DERL1 (101657557): derlin-1 [K11519]
- DERL2 (101641902): derlin-2 isoform X1 [K13989]
- DERL3 (101638129): derlin-3 [K13989]
- UBXN1 (101651519): UBX domain-containing protein 1 [K24348]
- UBXN4 (101660458): UBX domain-containing protein 4 [K24348]
- UBXN2A (101642708): UBX domain-containing protein 2A [K24349]
- UBXN6 (101641882): UBX domain-containing protein 6 isoform X1 [K14011]
- UBXN8 (101643854): UBX domain-containing protein 8 isoform X1 [K24351]
- NSFL1C (101638217): NSFL1 cofactor p47 isoform X2 [K14012]
- SVIP (115869874): small VCP/p97-interacting protein [K14014]
- VCP (101651199): transitional endoplasmic reticulum ATPase [K13525]
- NPLOC4 (101648986): nuclear protein localization protein 4 homolog [K14015]
- UFD1 (101654483): ubiquitin recognition factor in ER-associated degradation protein 1 isoform X2 [K14016]
- 101660675: LOW QUALITY PROTEIN: heat shock cognate 71 kDa protein-like [K03283]
- HSPA1L (101659653): heat shock 70 kDa protein 1-like [K03283]
- HSPA1B (101660593): heat shock 70 kDa protein 1B [K03283]
- HSPA8 (101639818): heat shock cognate 71 kDa protein [K03283]
- 101664300: LOW QUALITY PROTEIN: dnaJ homolog subfamily A member 1-like [K09502]
- DNAJA1 (101664478): dnaJ homolog subfamily A member 1 [K09502]
- DNAJA2 (101642868): dnaJ homolog subfamily A member 2 [K09503]
- 101661651: dnaJ homolog subfamily B member 1-like [K09507]
- DNAJB1 (101649989): dnaJ homolog subfamily B member 1 [K09507]
- DNAJB2 (101663806): dnaJ homolog subfamily B member 2 isoform X1 [K09508]
- DNAJB12 (101638988): dnaJ homolog subfamily B member 12 isoform X1 [K09518]
- DNAJC5G (101654743): dnaJ homolog subfamily C member 5G [K09525]
- DNAJC5 (101656441): dnaJ homolog subfamily C member 5 [K09525]
- DNAJC5B (101655291): dnaJ homolog subfamily C member 5B [K09525]
- HSP90AB1 (101649746): heat shock protein HSP 90-beta [K04079]
- 101650153: LOW QUALITY PROTEIN: heat shock protein HSP 90-beta-like [K04079]
- HSP90AA1 (101639274): heat shock protein HSP 90-alpha [K04079]
- HSPH1 (101658530): heat shock protein 105 kDa [K09485]
- HSPA4L (101644173): heat shock 70 kDa protein 4L [K09485]
- BAG1 (101642905): BAG family molecular chaperone regulator 1 [K09555]
- BAG2 (101654334): BAG family molecular chaperone regulator 2 [K09556]
- HSPBP1 (101655092): hsp70-binding protein 1 isoform X2 [K09562]
- CRYAA (101647981): alpha-crystallin A chain [K09541]
- CRYAB (101644795): alpha-crystallin B chain [K09542]
- YOD1 (101649253): ubiquitin thioesterase OTU1 [K13719; EC 3.1.2.-]
- PLAA (101638509): phospholipase A-2-activating protein [K14018]
- RAD23B (101641757): UV excision repair protein RAD23 homolog B [K10839]
- RAD23A (101650813): UV excision repair protein RAD23 homolog A isoform X3 [K10839]
- UBQLN4 (101643357): ubiquilin-4 [K04523]
- UBQLN2 (101658238): ubiquilin-2 [K04523]
- UBQLN1 (101650405): ubiquilin-1 isoform X1 [K04523]
- UBQLN3 (101643900): ubiquilin-3 [K04523]
- NGLY1 (101641726): peptide-N(4)-(N-acetyl-beta- glucosaminyl)asparagine amidase [K01456; EC 3.5.1.52]
- ATXN3 (101648219): ataxin-3 [K11863; EC 3.4.22.-]
- UBE4B (101639738): ubiquitin conjugation factor E4 B isoform X1 [K10597; EC 2.3.2.27]
- EIF2AK3 (101641434): eukaryotic translation initiation factor 2-alpha kinase 3 [K08860; EC 2.7.11.1]
- EIF2S1 (101639489): eukaryotic translation initiation factor 2 subunit 1 [K03237]
- NFE2L2 (101660660): nuclear factor erythroid 2-related factor 2 isoform X2 [K05638]
- ATF4 (101650311): cyclic AMP-dependent transcription factor ATF-4 [K04374]
- DDIT3 (101652164): DNA damage-inducible transcript 3 protein [K04452]
- BCL2 (101659722): apoptosis regulator Bcl-2 [K02161]
- ATF6 (101659622): cyclic AMP-dependent transcription factor ATF-6 alpha isoform X1 [K09054]
- ATF6B (101662802): cyclic AMP-dependent transcription factor ATF-6 beta isoform X2 [K09049]
- WFS1 (101662197): wolframin [K14020]
- MBTPS1 (101641729): membrane-bound transcription factor site-1 protease [K08653; EC 3.4.21.112]
- MBTPS2 (101646070): membrane-bound transcription factor site-2 protease isoform X1 [K07765; EC 3.4.24.85]
- XBP1 (101654999): LOW QUALITY PROTEIN: X-box-binding protein 1 [K09027]
- ERN1 (101660158): serine/threonine-protein kinase/endoribonuclease IRE1 [K08852; EC 2.7.11.1, 3.1.26.-]
- TRAF2 (101643556): TNF receptor-associated factor 2 [K03173; EC 2.3.2.27]
- MAP3K5 (101645193): mitogen-activated protein kinase kinase kinase 5 [K04426; EC 2.7.11.25]
- MAP2K7 (101663385): dual specificity mitogen-activated protein kinase kinase 7 isoform X1 [K04431; EC 2.7.12.2]
- MAPK10 (101654493): mitogen-activated protein kinase 10 isoform X1 [K04440; EC 2.7.11.24]
- MAPK9 (101653598): mitogen-activated protein kinase 9 isoform X1 [K04440; EC 2.7.11.24]
- MAPK8 (101645489): mitogen-activated protein kinase 8 isoform X1 [K04440; EC 2.7.11.24]
- BAX (101646711): apoptosis regulator BAX [K02159]
- BAK1 (101656097): bcl-2 homologous antagonist/killer [K14021]
- CAPN1 (101659155): calpain-1 catalytic subunit [K01367; EC 3.4.22.52]
- CAPN2 (101648937): calpain-2 catalytic subunit [K03853; EC 3.4.22.53]
- 101653369: caspase-12 [K04741; EC 3.4.22.-]
- MARCHF6 (101642820): E3 ubiquitin-protein ligase MARCHF6 [K10661; EC 2.3.2.27]
- UBE2J1 (101660284): ubiquitin-conjugating enzyme E2 J1 isoform X1 [K10578; EC 2.3.2.23]
- UBE2J2 (101654291): ubiquitin-conjugating enzyme E2 J2 [K04554; EC 2.3.2.23]
- UBE2G1 (101660112): ubiquitin-conjugating enzyme E2 G1 [K10575; EC 2.3.2.23]
- UBE2G2 (101642914): ubiquitin-conjugating enzyme E2 G2 isoform X1 [K04555; EC 2.3.2.23]
- SYVN1 (101664492): E3 ubiquitin-protein ligase synoviolin isoform X3 [K10601; EC 2.3.2.27]
- RNF5 (101638400): E3 ubiquitin-protein ligase RNF5 isoform X1 [K10666; EC 2.3.2.27]
- RNF185 (101647606): E3 ubiquitin-protein ligase RNF185 [K10666; EC 2.3.2.27]
- SELENOS (101663283): selenoprotein S [K14025]
- SEL1L2 (101642098): protein sel-1 homolog 2 [K14026]
- SEL1L (101651016): protein sel-1 homolog 1 isoform X1 [K14026]
- HERPUD1 (101651268): homocysteine-responsive endoplasmic reticulum-resident ubiquitin-like domain member 1 protein isoform X1 [K14027]
- AMFR (101659835): E3 ubiquitin-protein ligase AMFR isoform X1 [K10636; EC 2.3.2.36]
- STUB1 (101650969): E3 ubiquitin-protein ligase CHIP [K09561; EC 2.3.2.27]
- 101658935: ubiquitin-conjugating enzyme E2 D2-like [K06689; EC 2.3.2.23]
- 101657657: ubiquitin-conjugating enzyme E2 D2-like [K06689; EC 2.3.2.23]
- UBE2D1 (101646552): ubiquitin-conjugating enzyme E2 D1 [K06689; EC 2.3.2.23]
- UBE2D3 (101662972): ubiquitin-conjugating enzyme E2 D3 [K06689; EC 2.3.2.23]
- 101638777: ubiquitin-conjugating enzyme E2 D3 [K06689; EC 2.3.2.23]
- UBE2D2 (101643973): ubiquitin-conjugating enzyme E2 D2 isoform X1 [K06689; EC 2.3.2.23]
- PRKN (101639304): E3 ubiquitin-protein ligase parkin isoform X1 [K04556; EC 2.3.2.31]
- 101662489: E3 ubiquitin-protein ligase RBX1-like [K03868; EC 2.3.2.32]
- RBX1 (101646762): E3 ubiquitin-protein ligase RBX1 [K03868; EC 2.3.2.32]
- CUL1 (101648516): cullin-1 isoform X3 [K03347]
- 101648514: S-phase kinase-associated protein 1-like [K03094]
- 105978575: S-phase kinase-associated protein 1 [K03094]
- SKP1 (101663453): S-phase kinase-associated protein 1 [K03094]
- FBXO2 (101639322): F-box only protein 2 [K10099]

Compounds on the reference map, across all species:
Calcium cation; (Glc)3 (GlcNAc)2 (Man)9 (Asn)1; (Glc)1 (GlcNAc)2 (Man)9 (Asn)1; (GlcNAc)2 (Man)9 (Asn)1; (GlcNAc)2 (Man)5 (Asn)1; (GlcNAc)2 (Man)8 (Asn)1

This pathway is Protein processing in endoplasmic reticulum - Echinops telfairi (small Madagascar hedgehog).
KEGG pathway etf04141
Class: Genetic Information Processing > Folding, sorting and degradation

The endoplasmic reticulum (ER) is a subcellular organelle where proteins are folded with the help of lumenal chaperones. Newly synthesized peptides enter the ER via the sec61 pore and are glycosylated. Correctly folded proteins are packaged into transport vesicles that shuttle them to the Golgi complex. Misfolded proteins are retained within the ER lumen in complex with molecular chaperones. Proteins that are terminally misfolded bind to BiP and are directed toward degradation through the proteasome in a process called ER-associated degradation (ERAD). Accumulation of misfolded proteins in the ER causes ER stress and activates a signaling pathway called the unfolded protein response (UPR). In certain severe situations, however, the protective mechanisms activated by the UPR are not sufficient to restore normal ER function and cells die by apoptosis.

Related pathways:
- N-Glycan biosynthesis; Proteasome; Protein export; Apoptosis; Type II diabetes mellitus; Alzheimer disease; Parkinson disease; Prion disease
